Phospholipid metabolism in Poecile atricapillus

Class: Lipid metabolism. Proteins placed by automatic annotation (unreviewed entries).

Member: phosphatidate phosphatase (EC 3.1.3.4); diacylglycerol diphosphate phosphatase (EC 3.6.1.75); 2-lysophosphatidate phosphatase (EC 3.1.3.106). Genes: Plpp1 (POEATR_R02786, A0A7K7QIY0)
  a 1,2-diacyl-sn-glycero-3-phosphate + H2O = a 1,2-diacyl-sn-glycerol + phosphate [RHEA:27429]
  N-(octanoyl)-sphing-4-enine-1-phosphate + H2O = N-octanoylsphing-4-enine + phosphate [RHEA:62040]
  N-(9Z-octadecenoyl)-ethanolamine phosphate + H2O = N-(9Z-octadecenoyl) ethanolamine + phosphate [RHEA:62160]
  1,2-dihexadecanoyl-sn-glycero-3-phosphate + H2O = 1,2-dihexadecanoyl-sn-glycerol + phosphate [RHEA:43236]
  1,2-di-(9Z-octadecenoyl)-sn-glycero-3-phosphate + H2O = 1,2-di-(9Z-octadecenoyl)-sn-glycerol + phosphate [RHEA:43244]
  an N-acylsphing-4-enine 1-phosphate + H2O = an N-acylsphing-4-enine + phosphate [RHEA:33743]
  a monoacyl-sn-glycero-3-phosphate + H2O = a monoacylglycerol + phosphate [RHEA:46736]
  sphing-4-enine 1-phosphate + H2O = sphing-4-enine + phosphate [RHEA:27518]
  (9Z)-octadecenoyl-sn-glycero-3-phosphate + H2O = (9Z-octadecenoyl)-glycerol + phosphate [RHEA:50884]
  1-(9Z-octadecenoyl)-sn-glycero-3-phosphate + H2O = 1-(9Z-octadecenoyl)-sn-glycerol + phosphate [RHEA:39835]
  a 1,2-diacyl-sn-glycerol 3-diphosphate + H2O = a 1,2-diacyl-sn-glycero-3-phosphate + phosphate + H(+) [RHEA:27449]
  1-hexadecanoyl-2-(9Z-octadecenoyl)-sn-glycero-3-phosphate + H2O = 1-hexadecanoyl-2-(9Z-octadecenoyl)-sn-glycerol + phosphate [RHEA:41255]
  a 1-acyl-sn-glycero-3-phosphate + H2O = a 1-acyl-sn-glycerol + phosphate [RHEA:33155]
Other members. Genes: Lpcat1 (POEATR_R01710, A0A7K7Q5I9), Plpp4 (POEATR_R11511, A0A7K7QVI9), Plpp5 (POEATR_R00582, A0A7K7R2F5)
